A KEGG organism pathway
Organism: Phaenicophaeus curvirostris (chestnut-breasted malkoha) (Eukaryotes > Animals > Birds > other Neoaves)
Genes are placed on KEGG's reference pathway by orthology. The organism may not use every step.
Only part of this genome's gene assignments is listed here.

## Interactions and regulation (reference wiring, genes placed by orthology)
Key: -> activation, -| inhibition, => induced expression, =| repressed expression, --- binding, -+- dissociation, ..> indirect effect, -/- lost interaction, ... state change.
Cyanocobalamin/Methylcobalamin/Cobamide coenzyme --- CUBN

## Genes
BTD (138722246): biotinidase [K01435; EC 3.5.1.12]
ABCC1 (138727782): ATP-binding cassette, subfamily C (CFTR/MRP), member 1 [K05665; EC 7.6.2.3]
ABCD4 (138721432): ATP-binding cassette, subfamily D (ALD), member 4 [K05678; EC 7.6.2.8]
APOA4 (138730811): apolipoprotein A-IV [K08760]
SCARB1 (138728205): scavenger receptor class B, member 1 [K13885]
SLC5A6 (138717191): solute carrier family 5 (sodium-dependent multivitamin transporter), member 6 [K14386]
APOB (138717217): apolipoprotein B [K14462]
138735361: glutamate carboxypeptidase II (folate hydrolase 1) [K14592; EC 3.4.17.21]
SLC19A1 (138722563): solute carrier family 19 (folate transporter), member 1 [K14609]
138724571: solute carrier family 19 (thiamine transporter), member 2/3 [K14610]
138724572: solute carrier family 19 (thiamine transporter), member 2/3 [K14610]
SLC19A2 (138726182): solute carrier family 19 (thiamine transporter), member 2/3 [K14610]
138716640: solute carrier family 23 (nucleobase transporter), member 1 [K14611]
SLC23A1 (138727327): solute carrier family 23 (nucleobase transporter), member 1 [K14611]
SLC46A1 (138729815): MFS transporter, PCFT/HCP family, solute carrier family 46 (folate transporter), member 1 [K14613]
CUBN (138721941): cubilin [K14616]
LMBRD1 (138717706): LMBR1 domain-containing protein 1 [K14617]
SLC52A3 (138728299): riboflavin transporter 2 [K14620]
PLB1 (138718256): phospholipase B1, membrane-associated [K14621; EC 3.1.1.4, 3.1.1.5]

Name of this pathway: Vitamin digestion and absorption - Phaenicophaeus curvirostris (chestnut-breasted malkoha)
KEGG pathway pcur04977
Class: Organismal Systems > Digestive system

Vitamins are a diverse and chemically unrelated group of organic substances that share a common feature of being essential for normal health and well-being. They catalyze numerous biochemical reactions. Because humans and other mammals cannot synthesize these compounds (except for some synthesis of niacin), they must obtain them from exogenous sources via intestinal absorption. Vitamins are classified based on their solubility in water or fat. Most of the water-soluble vitamins are transported across the small intestinal membrane by carrier-mediated mechanisms, but vitamin B12, cobalamin, is transported by a receptor-mediated mechanism. Intestinal absorption of fat-soluble vitamins requires all of the processes needed for fat absorption. After digestion, these vitamins and the products of pancreatic hydrolysis of triglycerides (TG) are emulsified by bile salts to form mixed micelles which are taken up by intestinal enterocytes and incorporated into chylomicrons (CM). CM are then secreted into the lymphatic system, and finally moves into the plasma.
